(R)-mevalonate biosynthesis in Platysternon megacephalum

Class: Metabolic intermediate biosynthesis. Proteins placed by automatic annotation (unreviewed entries).

Sub-pathway: (R)-mevalonate from acetyl-CoA
Step 2 of 3: hydroxymethylglutaryl-CoA synthase (EC 2.3.3.10). Genes: DR999_PMT05043 (A0A4D9F0F6)
  acetoacetyl-CoA + acetyl-CoA + H2O = (3S)-3-hydroxy-3-methylglutaryl-CoA + CoA + H(+) [RHEA:10188]
Step 3 of 3: hydroxymethylglutaryl-CoA reductase (NADPH) (EC 1.1.1.34). Genes: DR999_PMT00517 (A0A4D9F8G0)
  (R)-mevalonate + 2 NADP(+) + CoA = (3S)-3-hydroxy-3-methylglutaryl-CoA + 2 NADPH + 2 H(+) [RHEA:15989]
